A KEGG organism pathway
Organism: Piliocolobus tephrosceles (Ugandan red Colobus) (Eukaryotes > Animals > Mammals > Primates)
The steps and any description are KEGG's general ones. This genome's genes are matched to them by orthology.

[Interactions and regulation (reference wiring, genes placed by orthology)]
  GDP binds KRAS group (KRAS, NRAS, MRAS, RRAS2, 111519962 [RRAS], 113224120 [RRAS], 113224122 [RRAS], 113224127 [RRAS]).
  NF1 activates KRAS group.
  KRAS group activates RASSF1, RASSF5/111522689 [RASSF5], TIAM1, PIK3CA group (PIK3CA, PIK3CB, PIK3CD, PIK3R1, PIK3R3, PIK3R2), AFDN, RAF1, RALGDS/111530411 [RALGDS], RGL1, RGL2, PLCE1 and RIN1.
  KRAS group inhibits BRAP and RAPGEF5.
  RASSF5/111522689 [RASSF5] activates STK4.
  RASSF1 activates STK4 and TIAM1.
  RASSF1 binds RASSF5/111522689 [RASSF5].
  STK4 binds STK4.
  TIAM1 activates RAC1/RAC2/RAC3.
  RAC1/RAC2/RAC3 activates PAK1 group (PAK1, PAK2, PAK3, PAK4, PAK5, PAK6) and RHOA.
  PIK3CA group activates RAC1/RAC2/RAC3.
  PIK3CA group activates Phosphatidylinositol-3,4,5-trisphosphate.
  Phosphatidylinositol-3,4,5-trisphosphate activates TIAM1 and AKT1/AKT3/AKT2.
  AKT1/AKT3/AKT2 activates CHUK/IKBKB.
  AKT1/AKT3/AKT2 inhibits BAD and RALGAPA1/RALGAPA2/RALGAPB by phosphorylation.
  AKT1/AKT3/AKT2 inhibits FOXO4.
  BAD inhibits BCL2L1.
  CHUK/IKBKB activates NFKB1/RELA.
  RALGAPA1/RALGAPA2/RALGAPB inhibits RALA/RALB.
  RALA/RALB activates MAPK10/MAPK9/MAPK8, EXOC2 and PLD2/PLD1.
  EXOC2 activates TBK1/111539247 [TBK1].
  TBK1/111539247 [TBK1] activates REL.
  FOXO4 activates FASLG.
  RGL2 activates RALA/RALB.
  RGL1 activates RALA/RALB.
  RALGDS/111530411 [RALGDS] activates RALA/RALB.
  RAF1 activates MAP2K1/MAP2K2 by phosphorylation.
  MAP2K1/MAP2K2 activates MAPK3/MAPK1 by phosphorylation.
  MAPK3/MAPK1 activates PLA1A group (PLA1A, PLA2G3, PLA2G12B, PLA2G1B, PLA2G2E, PLA2G2F, PLA2G2C, PLA2G5, PLA2G2A, PLA2G2D, PLA2G12A, PLA2G4C, PLA2G4E, PLA2G4B, PLA2G4D, PLA2G4A, PLA2G6, PLAAT2, PLAAT3, 111534477 [PLA2G4], 113224231 [PLA2G4]), ELK1 and ETS1/ETS2.
  RAPGEF5 activates RAP1A/RAP1B/111532119 [RAP1B].
  BRAP inhibits KSR1/KSR2.
  PLCE1 activates Diacylglycerol and D-myo-Inositol 1,4,5-trisphosphate.
  Diacylglycerol activates PRKCA/PRKCB/PRKCG.
  RIN1 activates ABL1/ABL2 and RAB5A/RAB5B/RAB5C.
  RASA1 group (RASA1, RASA2, RASA3, RASA4B, SYNGAP1, RASAL1, RASAL2, RASAL3) activates KRAS group.
  EGF group (EGF, TGFA, FGF1, FGF2, FGF3, FGF4, FGF9, FGF22, FGF17, FGF6, FGF16, FGF8, FGF18, FGF20, FGF5, FGF7, FGF19, FGF21, FGF23, NGF, BDNF, NTF3, INS, IGF1, IGF2, PDGFA, PDGFB, PDGFD, PDGFC, CSF1, KITLG, FLT3LG, VEGFA, VEGFB, PGF, VEGFD, VEGFC, HGF, ANGPT1, ANGPT2, ANGPT4, EFNA2, EFNA5, EFNA4, EFNA3, EFNA1, 111520090 [NTF4], 113223046 [NTF4], 111520142 [FLT3LG]) activates EGFR group (EGFR, FGFR1, FGFR2, FGFR3, FGFR4, NGFR, NTRK1, NTRK2, INSR, IGF1R, PDGFRA, PDGFRB, CSF1R, KIT, FLT3, FLT1, FLT4, KDR, MET, TEK, EPHA2).
  EGFR group activates SHC1 group (SHC1, SHC2, SHC3, SHC4).
  SHC1 group binds GRB2.
  GRB2 binds GAB1/GAB2 and PTPN11.
  GRB2 activates SOS1/SOS2.
  SOS1/SOS2 activates KRAS group.
  113223191 [TRBV] group (113223191 [TRBV], 113223192 [TRBV], 113223196 [TRBV], 113223197 [TRBV], 113223207 [TRBV], 113223208 [TRBV], 113223211 [TRBV], 113223212 [TRBV]) activates ZAP70.
  ZAP70 activates LAT.
  LAT activates PLCG1/PLCG2.
  PLCG1/PLCG2 activates Diacylglycerol.
  Diacylglycerol indirectly activates RASGRP1 group (RASGRP1, RASGRP2, RASGRP3, RASGRP4).
  RASGRP1 group activates KRAS group.
  HTR7 activates GNB1 group (GNB1, GNB2, GNB3, GNB4, GNB5, GNG2, GNG3, GNG4, GNG5, GNG7, GNG10, GNG12, GNG13, GNGT2, 111551379 [GNG11], 111552373 [GNG11]).
  HTR7 indirectly activates 3',5'-Cyclic AMP and Calcium cation.
  3',5'-Cyclic AMP activates PRKACA/PRKACB/PRKACG.
  PRKACA/PRKACB/PRKACG activates RASGRF1/RASGRF2 by phosphorylation.
  RASGRF1/RASGRF2 activates KRAS group.
  GNB1 group activates RASGRF1/RASGRF2.
  Calcium cation activates CALM3 group (CALM3, CALML6, CALM1, CALML4, CALM2, CALML3, CALML5, 111527468 [CALM], 111540495 [CALM], 111549204 [CALM], 111552555 [CALM], 111552915 [CALM], 111553144 [CALM], 111554058 [CALM]).
  CALM3 group activates RASGRF1/RASGRF2.
  GTP binds KRAS group.
  CDC42 activates MAPK10/MAPK9/MAPK8.
  SHOC2 binds KRAS group and RAF1.
  SOS1/SOS2 activates KRAS/NRAS and MRAS.
  MRAS activates RASSF5/111522689 [RASSF5], PIK3CA group, AFDN and RAPGEF5.
  KRAS/NRAS activates RASSF5/111522689 [RASSF5], TIAM1, PIK3CA group, AFDN, RAF1, BRAP, RALGDS/111530411 [RALGDS], PLCE1 and RIN1.
  RASGRP1 group activates KRAS/NRAS.
  RASGRF1 activates KRAS/NRAS, MRAS and 111519962 [RRAS] group (111519962 [RRAS], 113224120 [RRAS], 113224122 [RRAS], 113224127 [RRAS]).
  111519962 [RRAS] group activates RASSF5/111522689 [RASSF5], PIK3CA group, RAF1, RALGDS/111530411 [RALGDS] and PLCE1.
  ARF6 activates RAC1.

[Genes]
  PIK3CA (111521403): phosphatidylinositol 4,5-bisphosphate 3-kinase catalytic subunit alpha isoform [K00922; EC 2.7.1.153]
  PIK3CB (111523340): phosphatidylinositol 4,5-bisphosphate 3-kinase catalytic subunit beta isoform [K00922; EC 2.7.1.153]
  PIK3CD (111544647): phosphatidylinositol 4,5-bisphosphate 3-kinase catalytic subunit delta isoform isoform X1 [K00922; EC 2.7.1.153]
  PLA2G3 (111521818): group 3 secretory phospholipase A2 [K01047; EC 3.1.1.4]
  PLA2G12B (111537768): group XIIB secretory phospholipase A2-like protein isoform X1 [K01047; EC 3.1.1.4]
  PLA2G1B (111543025): phospholipase A2 [K01047; EC 3.1.1.4]
  PLA2G2E (111547497): group IIE secretory phospholipase A2 [K01047; EC 3.1.1.4]
  PLA2G2F (111547502): group IIF secretory phospholipase A2 [K01047; EC 3.1.1.4]
  PLA2G2C (111547503): putative inactive group IIC secretory phospholipase A2 isoform X1 [K01047; EC 3.1.1.4]
  PLA2G5 (111547547): calcium-dependent phospholipase A2 isoform X1 [K01047; EC 3.1.1.4]
  PLA2G2A (111547739): phospholipase A2, membrane associated [K01047; EC 3.1.1.4]
  PLA2G2D (111547789): group IID secretory phospholipase A2 [K01047; EC 3.1.1.4]
  PLA2G12A (111547888): group XIIA secretory phospholipase A2 [K01047; EC 3.1.1.4]
  PLD2 (111521351): phospholipase D2 [K01115; EC 3.1.4.4]
  PLD1 (111543478): phospholipase D1 isoform X1 [K01115; EC 3.1.4.4]
  PLCG1 (111553217): 1-phosphatidylinositol 4,5-bisphosphate phosphodiesterase gamma-1 isoform X1 [K01116; EC 3.1.4.11]
  BAD (111522294): bcl2-associated agonist of cell death [K02158]
  CALM3 (111520111): calmodulin-3 isoform X2 [K02183]
  111527468: calmodulin-like [K02183]
  CALML6 (111533474): calmodulin-like protein 6 [K02183]
  CALM1 (111538211): calmodulin-1 [K02183]
  111540495: calmodulin [K02183]
  CALML4 (111548339): LOW QUALITY PROTEIN: calmodulin-like protein 4 [K02183]
  111549204: calmodulin-alpha-like [K02183]
  CALM2 (111550424): calmodulin-2 [K02183]
  111552555: calmodulin-like [K02183]
  111552915: calmodulin-like [K02183]
  111553144: calmodulin-alpha-like [K02183]
  111554058: calmodulin-like [K02183]
  CALML3 (111554863): calmodulin-like protein 3 [K02183]
  CALML5 (111554874): calmodulin-like protein 5 [K02183]
  NFKB1 (111547971): nuclear factor NF-kappa-B p105 subunit isoform X1 [K02580]
  NGF (111549636): beta-nerve growth factor [K02582]
  NGFR (111537554): tumor necrosis factor receptor superfamily member 16 [K02583]
  PIK3R1 (111539891): phosphatidylinositol 3-kinase regulatory subunit alpha isoform X1 [K02649]
  PIK3R3 (111548774): phosphatidylinositol 3-kinase regulatory subunit gamma [K02649]
  PIK3R2 (111554247): phosphatidylinositol 3-kinase regulatory subunit beta [K02649]
  PRKCA (111542503): protein kinase C alpha type isoform X1 [K02677; EC 2.7.11.13]
  ETS1 (111540323): protein C-ets-1 isoform X1 [K02678]
  SOS1 (111545353): son of sevenless homolog 1 isoform X1 [K03099]
  SOS2 (111549528): son of sevenless homolog 2 isoform X1 [K03099]
  NTRK1 (111543817): high affinity nerve growth factor receptor [K03176; EC 2.7.10.1]
  HTR7 (111552155): 5-hydroxytryptamine receptor 7 [K04163]
  PRKACA (111523821): LOW QUALITY PROTEIN: cAMP-dependent protein kinase catalytic subunit alpha [K04345; EC 2.7.11.11]
  PRKACB (111540404): cAMP-dependent protein kinase catalytic subunit beta isoform X1 [K04345; EC 2.7.11.11]
  PRKACG (111543418): cAMP-dependent protein kinase catalytic subunit gamma isoform X1 [K04345; EC 2.7.11.11]
  GNG12 (111541090): guanine nucleotide-binding protein G(I)/G(S)/G(O) subunit gamma-12 [K04347]
  RASGRF1 (111527206): ras-specific guanine nucleotide-releasing factor 1 isoform X1 [K04349]
  RASGRP1 (111554594): RAS guanyl-releasing protein 1 isoform X1 [K04350]
  RASA1 (111544466): ras GTPase-activating protein 1 isoform X1 [K04352]
  RAP1A (111556041): ras-related protein Rap-1A isoform X1 [K04353]
  BDNF (111554690): brain-derived neurotrophic factor isoform X1 [K04355]
  NTF3 (111555967): neurotrophin-3 isoform X1 [K04356]
  EGF (111547933): pro-epidermal growth factor [K04357]
  FGF3 (111522276): fibroblast growth factor 3 [K04358]
  FGF4 (111522486): fibroblast growth factor 4 [K04358]
  FGF9 (111525307): fibroblast growth factor 9 [K04358]
  FGF22 (111528737): fibroblast growth factor 22 isoform X1 [K04358]
  FGF17 (111534218): fibroblast growth factor 17 isoform X1 [K04358]
  FGF6 (111535838): fibroblast growth factor 6 [K04358]
  FGF16 (111536051): fibroblast growth factor 16 [K04358]
  FGF8 (111538699): fibroblast growth factor 8 isoform X1 [K04358]
  FGF18 (111547150): fibroblast growth factor 18 [K04358]
  FGF20 (111547417): fibroblast growth factor 20 [K04358]
  FGF5 (111549401): fibroblast growth factor 5 isoform X1 [K04358]
  FGF7 (111552814): fibroblast growth factor 7 [K04358]
  PDGFA (111523727): platelet-derived growth factor subunit A isoform X1 [K04359]
  NTRK2 (111554169): BDNF/NT-3 growth factors receptor isoform X1 [K04360; EC 2.7.10.1]
  EGFR (111555709): epidermal growth factor receptor isoform X1 [K04361; EC 2.7.10.1]
  FGFR1 (111544121): fibroblast growth factor receptor 1 isoform X1 [K04362; EC 2.7.10.1]
  PDGFRA (111520430): platelet-derived growth factor receptor alpha isoform X1 [K04363; EC 2.7.10.1]
  GRB2 (111542428): growth factor receptor-bound protein 2 [K04364]
  RAF1 (111546904): RAF proto-oncogene serine/threonine-protein kinase isoform X1 [K04366; EC 2.7.11.1]
  MAP2K1 (111548354): dual specificity mitogen-activated protein kinase kinase 1 [K04368; EC 2.7.12.2]
  MAP2K2 (111521954): dual specificity mitogen-activated protein kinase kinase 2 [K04369; EC 2.7.12.2]
  MAPK3 (111525729): mitogen-activated protein kinase 3 isoform X1 [K04371; EC 2.7.11.24]
  MAPK1 (111530673): mitogen-activated protein kinase 1 [K04371; EC 2.7.11.24]
  ELK1 (111535736): ETS domain-containing protein Elk-1 [K04375]
  FASLG (111539343): tumor necrosis factor ligand superfamily member 6 [K04389]
  RAC1 (111530500): ras-related C3 botulinum toxin substrate 1 [K04392]
  CDC42 (111547718): cell division control protein 42 homolog [K04393]
  PAK1 (111540806): serine/threonine-protein kinase PAK 1 isoform X1 [K04409; EC 2.7.11.1]
  PAK2 (111544329): serine/threonine-protein kinase PAK 2 [K04410; EC 2.7.11.1]
  STK4 (111553311): serine/threonine-protein kinase 4 [K04411]
  MAPK10 (111530867): mitogen-activated protein kinase 10 isoform X1 [K04440; EC 2.7.11.24]
  MAPK9 (111535725): mitogen-activated protein kinase 9 isoform X1 [K04440; EC 2.7.11.24]
  MAPK8 (111554538): mitogen-activated protein kinase 8 isoform X1 [K04440; EC 2.7.11.24]
  AKT1 (111538340): RAC-alpha serine/threonine-protein kinase [K04456; EC 2.7.11.1]
  AKT3 (111545216): RAC-gamma serine/threonine-protein kinase isoform X1 [K04456; EC 2.7.11.1]
  AKT2 (111554120): RAC-beta serine/threonine-protein kinase isoform X1 [K04456; EC 2.7.11.1]
  CHUK (111538794): inhibitor of nuclear factor kappa-B kinase subunit alpha isoform X1 [K04467; EC 2.7.11.10]
  RHOA (111555593): transforming protein RhoA [K04513]
  INS (111520623): insulin isoform X1 [K04526]
  INSR (111522649): insulin receptor [K04527; EC 2.7.10.1]
  GNB1 (111544570): guanine nucleotide-binding protein G(I)/G(S)/G(T) subunit beta-1 [K04536]
  GNB2 (111530203): guanine nucleotide-binding protein G(I)/G(S)/G(T) subunit beta-2 [K04537]
  GNB4 (111521415): guanine nucleotide-binding protein subunit beta-4 [K04538]
  GNB5 (111552767): guanine nucleotide-binding protein subunit beta-5 isoform X1 [K04539]
  GNG3 (111522414): guanine nucleotide-binding protein G(I)/G(S)/G(O) subunit gamma-3 [K04540]
  GNG4 (113224997): guanine nucleotide-binding protein G(I)/G(S)/G(O) subunit gamma-4 [K04541]
  GNG5 (111540329): guanine nucleotide-binding protein G(I)/G(S)/G(O) subunit gamma-5 [K04542]
  GNG7 (111534550): guanine nucleotide-binding protein G(I)/G(S)/G(O) subunit gamma-7 [K04543]
  GNG10 (111535694): guanine nucleotide-binding protein G(I)/G(S)/G(O) subunit gamma-10 [K04545]
  111551379: guanine nucleotide-binding protein G(I)/G(S)/G(O) subunit gamma-11 [K04546]
  111552373: guanine nucleotide-binding protein G(I)/G(S)/G(O) subunit gamma-11 [K04546]
  GNG13 (111524122): guanine nucleotide-binding protein G(I)/G(S)/G(O) subunit gamma-13 [K04547]
  GNGT2 (111537549): guanine nucleotide-binding protein G(I)/G(S)/G(O) subunit gamma-T2 [K04549]
  BCL2L1 (111548123): bcl-2-like protein 1 isoform X1 [K04570]
  RELA (111522422): transcription factor p65 isoform X1 [K04735]
  IGF1R (111548389): insulin-like growth factor 1 receptor isoform X1 [K05087; EC 2.7.10.1]
  PDGFRB (111552670): platelet-derived growth factor receptor beta [K05089; EC 2.7.10.1]
  CSF1R (111552684): macrophage colony-stimulating factor 1 receptor [K05090; EC 2.7.10.1]
  KIT (111520450): mast/stem cell growth factor receptor Kit [K05091; EC 2.7.10.1]
  FLT3 (111540451): receptor-type tyrosine-protein kinase FLT3 isoform X1 [K05092; EC 2.7.10.1]
  FGFR2 (111550787): fibroblast growth factor receptor 2 isoform X1 [K05093; EC 2.7.10.1]
  FGFR3 (111539069): fibroblast growth factor receptor 3 isoform X1 [K05094; EC 2.7.10.1]
  FGFR4 (111521629): fibroblast growth factor receptor 4 [K05095; EC 2.7.10.1]
  FLT1 (111540453): vascular endothelial growth factor receptor 1 isoform X1 [K05096; EC 2.7.10.1]
  FLT4 (111527329): vascular endothelial growth factor receptor 3 [K05097; EC 2.7.10.1]
  KDR (111526494): vascular endothelial growth factor receptor 2 [K05098; EC 2.7.10.1]
  MET (111553422): hepatocyte growth factor receptor [K05099; EC 2.7.10.1]
  EPHA2 (111527303): ephrin type-A receptor 2 isoform X1 [K05103; EC 2.7.10.1]
  TEK (111537223): angiopoietin-1 receptor isoform X1 [K05121; EC 2.7.10.1]
  GRIN1 (111553102): glutamate receptor ionotropic, NMDA 1 isoform X1 [K05208]
  GRIN2A (111551718): glutamate receptor ionotropic, NMDA 2A isoform X1 [K05209]
  GRIN2B (111552106): glutamate receptor ionotropic, NMDA 2B [K05210]
  111539247: serine/threonine-protein kinase TBK1-like [K05410; EC 2.7.11.10]
  TBK1 (111551230): serine/threonine-protein kinase TBK1 [K05410; EC 2.7.11.10]
  VEGFA (111543089): vascular endothelial growth factor A isoform X1 [K05448]
  VEGFD (111531650): vascular endothelial growth factor D [K05449]
  VEGFC (111554086): vascular endothelial growth factor C [K05449]
  PDGFD (111540080): platelet-derived growth factor D isoform X1 [K05450]
  PDGFC (111553384): platelet-derived growth factor C [K05450]
  CSF1 (111556006): macrophage colony-stimulating factor 1 isoform X1 [K05453]
  111520142: fms-related tyrosine kinase 3 ligand [K05454]
  FLT3LG (113219545): fms-related tyrosine kinase 3 ligand [K05454]
  IGF1 (111523785): insulin-like growth factor I isoform X1 [K05459]
  HGF (111552446): hepatocyte growth factor isoform X1 [K05460]
  KITLG (111538065): kit ligand isoform X1 [K05461]
  EFNA2 (111526782): ephrin-A2 [K05462]
  EFNA5 (111542672): ephrin-A5 [K05462]
  EFNA4 (111543743): ephrin-A4 isoform X1 [K05462]
  EFNA3 (111543744): ephrin-A3 isoform X1 [K05462]
  EFNA1 (111543746): ephrin-A1 [K05462]
  ANGPT1 (111551202): angiopoietin-1 isoform X1 [K05465]
  ANGPT2 (111547381): angiopoietin-2 isoform X1 [K05466]
  ANGPT4 (111548219): angiopoietin-4 isoform X1 [K05467]
  AFDN (111550284): afadin [K05702]
  TIAM1 (111524998): T-lymphoma invasion and metastasis-inducing protein 1 isoform X1 [K05731]
  PAK3 (111536669): serine/threonine-protein kinase PAK 3 [K05733; EC 2.7.11.1]
  PAK4 (111554067): serine/threonine-protein kinase PAK 4 [K05734; EC 2.7.11.1]
  PAK6 (113219483): serine/threonine-protein kinase PAK 6 isoform X1 [K05735; EC 2.7.11.1]
  PAK5 (111546512): serine/threonine-protein kinase PAK 5 [K05736; EC 2.7.11.1]
  PLCG2 (111552578): 1-phosphatidylinositol 4,5-bisphosphate phosphodiesterase gamma-2 isoform X1 [K05859; EC 3.1.4.11]
  PLCE1 (111552185): 1-phosphatidylinositol 4,5-bisphosphate phosphodiesterase epsilon-1 isoform X1 [K05860; EC 3.1.4.11]
  SHC1 (111543732): LOW QUALITY PROTEIN: SHC-transforming protein 1 [K06279]
  ABL1 (111545838): tyrosine-protein kinase ABL1 isoform X1 [K06619; EC 2.7.10.2]
  IKBKB (111544093): inhibitor of nuclear factor kappa-B kinase subunit beta isoform X1 [K07209; EC 2.7.11.10]
  PTPN11 (111537181): tyrosine-protein phosphatase non-receptor type 11 isoform X1 [K07293; EC 3.1.3.48]
  ZAP70 (111542212): tyrosine-protein kinase ZAP-70 isoform X1 [K07360; EC 2.7.10.2]
  LAT (111526927): linker for activation of T cells family member 1 [K07362]
  GNB3 (111555925): guanine nucleotide-binding protein G(I)/G(S)/G(T) subunit beta-3 [K07825]
  GNG2 (111549428): guanine nucleotide-binding protein G(I)/G(S)/G(O) subunit gamma-2 [K07826]
  KRAS (111540622): GTPase KRas isoform X1 [K07827]
  NRAS (111549619): GTPase NRas [K07828]
  111519962: ras-related protein R-Ras [K07829]
  113224120: ras-related protein R-Ras [K07829]
  113224122: ras-related protein R-Ras [K07829]
  113224127: ras-related protein R-Ras [K07829]
  RRAS2 (111555029): ras-related protein R-Ras2 [K07830]
  MRAS (111523367): ras-related protein M-Ras isoform X1 [K07831]
  RALA (111552249): ras-related protein Ral-A [K07834]
  RALB (111521675): ras-related protein Ral-B [K07835]
  RAP1B (111528626): ras-related protein Rap-1b [K07836]
  111532119: ras-related protein Rap-1b [K07836]
  RAC2 (111549042): ras-related C3 botulinum toxin substrate 2 [K07860]
  RAC3 (111527658): ras-related C3 botulinum toxin substrate 3 isoform X2 [K07861]
  RAB5A (111539482): ras-related protein Rab-5A [K07887]
  RAB5B (111541869): ras-related protein Rab-5B [K07888]
  RAB5C (111537377): ras-related protein Rab-5C [K07889]
  ARF6 (111549441): ADP-ribosylation factor 6 [K07941]
  111522689: Ras association domain-containing protein 5 [K08015]
  RASSF5 (111522835): Ras association domain-containing protein 5 [K08015]
  RAPGEF5 (111545096): Rap guanine nucleotide exchange factor 5 [K08019]
  NF1 (111520244): neurofibromin [K08052]
  RASA2 (111526428): ras GTPase-activating protein 2 isoform X1 [K08053]
  GAB2 (111540793): GRB2-associated-binding protein 2 [K08091]
  RALGDS (111524003): ral guanine nucleotide dissociation stimulator [K08732]
  111530411: ral guanine nucleotide dissociation stimulator [K08732]
  TGFA (111550529): protransforming growth factor alpha isoform X1 [K08774]
  ABL2 (111555318): tyrosine-protein kinase ABL2 isoform X1 [K08887; EC 2.7.10.2]
  REL (111553469): proto-oncogene c-Rel isoform X1 [K09254]
  GAB1 (111551919): GRB2-associated-binding protein 1 isoform X1 [K09593]
  RASSF1 (111555395): Ras association domain-containing protein 1 [K09850]
  BRAP (111538827): BRCA1-associated protein [K10632; EC 2.3.2.27]
  113223191: uncharacterized protein LOC113223191 [K10785]
  113223192: uncharacterized protein LOC113223192 [K10785]
  113223196: uncharacterized protein LOC113223196 [K10785]
  113223197: uncharacterized protein LOC113223197 [K10785]
  113223207: uncharacterized protein LOC113223207 [K10785]
  113223208: uncharacterized protein LOC113223208 [K10785]
  113223211: uncharacterized protein LOC113223211 [K10785]
  113223212: uncharacterized protein LOC113223212 [K10785]
  RASGRF2 (111544445): ras-specific guanine nucleotide-releasing factor 2 isoform X1 [K12326]
  FOXO4 (111536113): forkhead box protein O4 [K12358]
  RASGRP2 (111522280): RAS guanyl-releasing protein 2 isoform X1 [K12361]
  RASGRP3 (111545404): ras guanyl-releasing protein 3 isoform X1 [K12362]
  RASGRP4 (111554039): RAS guanyl-releasing protein 4 isoform X1 [K12363]
  RASA3 (111546378): Ras GTPase-activating protein 3 [K12380]
  111520090: neurotrophin-4 [K12457]
  113223046: neurotrophin-4 [K12457]
  PLA1A (111543826): phospholipase A1 member A isoform X1 [K13618; EC 3.1.1.111]
  IGF2 (111520622): insulin-like growth factor II [K13769]
  KSR1 (111520781): kinase suppressor of Ras 1 [K14958]
  PLA2G4C (111520161): cytosolic phospholipase A2 gamma [K16342; EC 3.1.1.4]
  PLA2G4E (111531132): cytosolic phospholipase A2 epsilon [K16342; EC 3.1.1.4]
  PLA2G4B (111531141): cytosolic phospholipase A2 beta [K16342; EC 3.1.1.4]
  PLA2G4D (111531158): cytosolic phospholipase A2 delta [K16342; EC 3.1.1.4]
  111534477: cytosolic phospholipase A2 zeta [K16342; EC 3.1.1.4]
  PLA2G4A (111536920): cytosolic phospholipase A2 isoform X1 [K16342; EC 3.1.1.4]
  113224231: cytosolic phospholipase A2 zeta [K16342; EC 3.1.1.4]
  PLA2G6 (111549021): 85\/88 kDa calcium-independent phospholipase A2 isoform X1 [K16343; EC 3.1.1.4]
  PLAAT2 (111522282): phospholipase A and acyltransferase 2 [K16817; EC 3.1.1.32, 3.1.1.4]
  PLAAT3 (111522283): phospholipase A and acyltransferase 3 [K16817; EC 3.1.1.32, 3.1.1.4]
  VEGFB (111522374): vascular endothelial growth factor B isoform X1 [K16858]
  PGF (111520971): placenta growth factor isoform X1 [K16859]
  PDGFB (111549133): platelet-derived growth factor subunit B [K17386]
  SHC2 (111528883): SHC-transforming protein 2 [K17447]
  SHC3 (111527961): SHC-transforming protein 3 isoform X1 [K17448]
  SHC4 (111552722): SHC-transforming protein 4 [K17449]
  RASA4B (111547073): Ras GTPase-activating protein 4 [K17630]
  SYNGAP1 (111542926): Ras/Rap GTPase-activating protein SynGAP [K17631]
  RASAL1 (111537229): RAS protein activator-like 1 [K17632]
  RASAL2 (111555330): RAS protein activator-like 2 [K17633]
  RASAL3 (111554204): RAS protein activator-like 3 [K17634]
  RGL1 (111536943): ral guanine nucleotide dissociation stimulator-like 1 [K17635]
  RGL2 (111542915): ral guanine nucleotide dissociation stimulator-like 2 [K17636]
  EXOC2 (111548592): exocyst complex component 2 [K17637]
  RIN1 (111522265): Ras and Rab interactor 1 [K17638]
  FGF1 (111523283): fibroblast growth factor 1 isoform X1 [K18496]
  FGF2 (111546245): fibroblast growth factor 2 [K18497]
  KSR2 (111542219): kinase suppressor of Ras 2 [K18529; EC 2.7.11.1]
  SHOC2 (111538894): leucine-rich repeat protein SHOC2 [K19613]
  PRKCB (111524197): protein kinase C beta type isoform X1 [K19662; EC 2.7.11.13]
  PRKCG (111530493): protein kinase C gamma type isoform X1 [K19663; EC 2.7.11.13]
  ETS2 (111526020): protein C-ets-2 [K21932]
  FGF23 (111535828): fibroblast growth factor 23 [K22428]
  FGF21 (111519986): fibroblast growth factor 21 [K22429]
  FGF19 (111522468): fibroblast growth factor 19 [K22603]
  RALGAPA1 (111524452): Ral GTPase-activating protein subunit alpha [K25768]
  RALGAPA2 (111546392): Ral GTPase-activating protein subunit alpha [K25768]
  RALGAPB (111553202): Ral GTPase-activating protein subunit beta [K25769]

This pathway is Ras signaling pathway - Piliocolobus tephrosceles (Ugandan red Colobus).
KEGG pathway pteh04014
Class: Environmental Information Processing > Signal transduction
